Proline degradation in Limnospira indica PCC 8005

Genome GCF_000973065.1 (Cyanobacteriota); 2 of 2 orthologous groups present.

- AdhE, Succinate-semialdehyde dehydrogenase (COG1012; EC 1.2.1.16): XZ46_RS12190 (WP_008050776.1, 888 aa), XZ46_RS13865 (WP_008051273.1, 992 aa), XZ46_RS18840 (WP_006624260.1, 455 aa), XZ46_RS22160 (WP_008054067.1, 923 aa), XZ46_RS25150 (WP_006622970.1, 459 aa)
- PutA, Proline dehydrogenase (COG0506; EC 1.5.5.2): XZ46_RS13865 (WP_008051273.1, 992 aa)
